Organism: Asparagus officinalis
Source: MapMan bin assignment (PLAZA 5.0)

Genes assigned to this bin (1):
- evm.TU.AsparagusV1_Unassigned.46.V1.1

MapMan bin: Lipid metabolism > lipid degradation > fatty acid degradation > glyoxylate cycle > citrate synthase
Identifier: 5.7.3.6.1
Parent bin: Lipid metabolism > lipid degradation > fatty acid degradation > glyoxylate cycle
